PGSC0003DMG400002824 targets
Solanum tuberosum, PlantRegMap

Method: promoter scan with the factor's binding motif, no further support

Genes with the motif in their promoter (187):
PGSC0003DMG400000416, PGSC0003DMG400000421, PGSC0003DMG400000545, PGSC0003DMG400000562, PGSC0003DMG400000631, PGSC0003DMG400000731, PGSC0003DMG400000907, PGSC0003DMG400001118, PGSC0003DMG400001216, PGSC0003DMG400001961, PGSC0003DMG400002093, PGSC0003DMG400002302, PGSC0003DMG400003658, PGSC0003DMG400003936, PGSC0003DMG400004308, PGSC0003DMG400004667, PGSC0003DMG400005124, PGSC0003DMG400006434, PGSC0003DMG400006621, PGSC0003DMG400006648, PGSC0003DMG400006658, PGSC0003DMG400006668, PGSC0003DMG400006839, PGSC0003DMG400007048, PGSC0003DMG400007234,
PGSC0003DMG400007965, PGSC0003DMG400008497, PGSC0003DMG400008866, PGSC0003DMG400009149, PGSC0003DMG400009157, PGSC0003DMG400009599, PGSC0003DMG400009988, PGSC0003DMG400010116, PGSC0003DMG400010390, PGSC0003DMG400010407, PGSC0003DMG400010631, PGSC0003DMG400010635, PGSC0003DMG400010645, PGSC0003DMG400010831, PGSC0003DMG400011258, PGSC0003DMG400011284, PGSC0003DMG400011587, PGSC0003DMG400012453, PGSC0003DMG400012696, PGSC0003DMG400012860, PGSC0003DMG400013093, PGSC0003DMG400013476, PGSC0003DMG400014311, PGSC0003DMG400014531, PGSC0003DMG400014763,
PGSC0003DMG400014978, PGSC0003DMG400016238, PGSC0003DMG400016984, PGSC0003DMG400017108, PGSC0003DMG400017149, PGSC0003DMG400017527, PGSC0003DMG400017676, PGSC0003DMG400017986, PGSC0003DMG400018019, PGSC0003DMG400018578, PGSC0003DMG400018665, PGSC0003DMG400019085, PGSC0003DMG400019322, PGSC0003DMG400019376, PGSC0003DMG400019405, PGSC0003DMG400019546, PGSC0003DMG400019688, PGSC0003DMG400020315, PGSC0003DMG400020372, PGSC0003DMG400020467, PGSC0003DMG400020569, PGSC0003DMG400020859, PGSC0003DMG400021308, PGSC0003DMG400021611, PGSC0003DMG400021803,
PGSC0003DMG400022211, PGSC0003DMG400022216, PGSC0003DMG400022217, PGSC0003DMG400022279, PGSC0003DMG400022498, PGSC0003DMG400022635, PGSC0003DMG400022716, PGSC0003DMG400022873, PGSC0003DMG400023004, PGSC0003DMG400023863, PGSC0003DMG400023868, PGSC0003DMG400024059, PGSC0003DMG400024389, PGSC0003DMG400024394, PGSC0003DMG400024507, PGSC0003DMG400024541, PGSC0003DMG400024927, PGSC0003DMG400025160, PGSC0003DMG400025328, PGSC0003DMG400025599, PGSC0003DMG400025627, PGSC0003DMG400025775, PGSC0003DMG400026263, PGSC0003DMG400026485, PGSC0003DMG400026586,
PGSC0003DMG400026916, PGSC0003DMG400027120, PGSC0003DMG400027202, PGSC0003DMG400027207, PGSC0003DMG400027332, PGSC0003DMG400027788, PGSC0003DMG400028423, PGSC0003DMG400028530, PGSC0003DMG400028606, PGSC0003DMG400028689, PGSC0003DMG400028945, PGSC0003DMG400029098, PGSC0003DMG400029293, PGSC0003DMG400029322, PGSC0003DMG400029820, PGSC0003DMG400030171, PGSC0003DMG400030345, PGSC0003DMG400030357, PGSC0003DMG400030445, PGSC0003DMG400031062, PGSC0003DMG400031262, PGSC0003DMG400031519, PGSC0003DMG400031788, PGSC0003DMG400032817, PGSC0003DMG400033567,
PGSC0003DMG400033905, PGSC0003DMG400033907, PGSC0003DMG400034463, PGSC0003DMG400034745, PGSC0003DMG400035601, PGSC0003DMG400035725, PGSC0003DMG400035811, PGSC0003DMG400036193, PGSC0003DMG400037321, PGSC0003DMG400037751, PGSC0003DMG400037818, PGSC0003DMG400038255, PGSC0003DMG400039551, PGSC0003DMG400039839, PGSC0003DMG400040098, PGSC0003DMG400040155, PGSC0003DMG400040293, PGSC0003DMG400041149, PGSC0003DMG400041328, PGSC0003DMG400041484, PGSC0003DMG400042435, PGSC0003DMG400042460, PGSC0003DMG400042905, PGSC0003DMG400043040, PGSC0003DMG400043945,
PGSC0003DMG400044009, PGSC0003DMG400044105, PGSC0003DMG400044115, PGSC0003DMG400044283, PGSC0003DMG400044345, PGSC0003DMG400044872, PGSC0003DMG400045148, PGSC0003DMG400045459, PGSC0003DMG400045616, PGSC0003DMG400045667, PGSC0003DMG400045827, PGSC0003DMG400046212, PGSC0003DMG400046220, PGSC0003DMG400046228, PGSC0003DMG400046740, PGSC0003DMG400046791, PGSC0003DMG400046998, PGSC0003DMG400047265, PGSC0003DMG400047286, PGSC0003DMG401000346, PGSC0003DMG401001401, PGSC0003DMG401011155, PGSC0003DMG401018705, PGSC0003DMG401019374, PGSC0003DMG401022191,
PGSC0003DMG401024163, PGSC0003DMG401024548, PGSC0003DMG401027501, PGSC0003DMG401028141, PGSC0003DMG401030114, PGSC0003DMG402003570, PGSC0003DMG402009171, PGSC0003DMG402025869, PGSC0003DMG402025892, PGSC0003DMG402026539, PGSC0003DMG402027165, PGSC0003DMG403016979
